A KEGG organism pathway
Organism: Amedibacterium intestinale JCM 30884 (Prokaryotes > Bacteria > other Bacillota > Amedibacterium)
The steps and any description are KEGG's general ones. This genome's genes are matched to them by orthology.

[Reactions]
  Chloroacetaldehyde => Chloroacetic acid. Chloroacetaldehyde + NAD+ + H2O <=> Chloroacetic acid + NADH + H+ (R05286, EC 1.2.1.3). Catalysed by aldehyde dehydrogenase (NAD+): Aargi30884_10040.
  Chloroacetic acid => Glycolate. Chloroacetic acid + H2O <=> Glycolate + Hydrochloric acid (R05287, EC 3.8.1.2). Catalysed by 2-haloacid dehalogenase: Aargi30884_18780, yfnB (Aargi30884_25860).
  trans-3-Chloroallyl aldehyde => trans-3-Chloroacrylic acid. trans-3-Chloroallyl aldehyde + H2O <=> trans-3-Chloroacrylic acid + 2 H+ (R05237, EC 1.2.1.3). Catalysed by aldehyde dehydrogenase (NAD+): Aargi30884_10040.
  cis-3-Chloroallyl aldehyde => cis-3-Chloroacrylic acid. cis-3-Chloroallyl aldehyde + H2O <=> cis-3-Chloroacrylic acid + 2 H+ (R05238, EC 1.2.1.3). Catalysed by aldehyde dehydrogenase (NAD+): Aargi30884_10040.

The pathway described above: Chloroalkane and chloroalkene degradation - Amedibacterium intestinale JCM 30884
KEGG pathway aarg00625
Class: Metabolism > Xenobiotics biodegradation and metabolism
